Chorismate biosynthesis in Actinoalloteichus hoggarensis

Class: Metabolic intermediate biosynthesis. Proteins placed by automatic annotation (unreviewed entries).

Sub-pathway: chorismate from D-erythrose 4-phosphate and phosphoenolpyruvate
Step 1 of 7: 3-deoxy-7-phosphoheptulonate synthase (EC 2.5.1.54). Genes: aroG1 (AHOG_07800, A0A221W0A8), aroG2 (AHOG_22755, A0A221W8V5)
  D-erythrose 4-phosphate + phosphoenolpyruvate + H2O = 7-phospho-2-dehydro-3-deoxy-D-arabino-heptonate + phosphate [RHEA:14717]
Step 2 of 7: 3-dehydroquinate synthase (EC 4.2.3.4). Genes: aroB (AHOG_11440, A0A221W2U3)
  7-phospho-2-dehydro-3-deoxy-D-arabino-heptonate = 3-dehydroquinate + phosphate [RHEA:21968]
Step 3 of 7: 3-dehydroquinate dehydratase (EC 4.2.1.10). Genes: aroQ1 (AHOG_11445, A0A221W2C3), aroQ2 (AHOG_20350, A0A221W8L5)
  3-dehydroquinate = 3-dehydroshikimate + H2O [RHEA:21096]
Step 5 of 7: shikimate kinase (EC 2.7.1.71). Genes: aroK (AHOG_11430, A0A221W2K9)
  shikimate + ATP = 3-phosphoshikimate + ADP + H(+) [RHEA:13121]
Step 6 of 7: 3-phosphoshikimate 1-carboxyvinyltransferase (EC 2.5.1.19). Genes: aroA (AHOG_24380, A0A221W902)
  3-phosphoshikimate + phosphoenolpyruvate = 5-O-(1-carboxyvinyl)-3-phosphoshikimate + phosphate [RHEA:21256]
Step 7 of 7: chorismate synthase (EC 4.2.3.5). Genes: aroC (AHOG_11425, A0A221W2D0)
  5-O-(1-carboxyvinyl)-3-phosphoshikimate = chorismate + phosphate [RHEA:21020]
